Grk4
Organism: Mus musculus (translated from human by orthology)
Modification: phosphorylation
Evidence: text mining, prediction, high-throughput screens or automatic expansion of pathway diagrams; not curated as such by hand; the effect may be indirect
Protein name: G protein-coupled receptor kinase 4

Proteins and sites reported downstream:
Rho: Ser334 [Reactome]; Ser338 [Reactome]; Ser343 [Reactome]